Galactose metabolism in Bacteroides fragilis NCTC 9343

Class: Carbohydrate metabolism. Proteins placed by automatic annotation (unreviewed entries).

Member: UDP-glucose 4-epimerase (EC 5.1.3.2). Genes: galE (BF9343_2532, Q5LC53)
  UDP-alpha-D-glucose = UDP-alpha-D-galactose [RHEA:22168]
